beta-Lactam resistance - Bacillus shivajii
KEGG pathway bshi01501
Organism: Bacillus shivajii (Prokaryotes > Bacteria > Bacilli > Bacillus)
The steps and any description are KEGG's general ones. This genome's genes are matched to them by orthology.
Only part of this genome's gene assignments is listed here.
Class: Human Diseases > Drug resistance: antimicrobial

Interactions and regulation (reference wiring, genes placed by orthology):
  beta-Lactam antibiotics inhibits LGQ02_08775 [mrcA], LGQ02_15840 [pbp1b], LGQ02_06110 [pbp2A] and LGQ02_14530 [acrB].

Genes:
  nagZ (LGQ02_19705): beta-N-acetylhexosaminidase [K01207; EC 3.2.1.52]
  LGQ02_15840: penicillin-binding protein 1B [K03693]
  LGQ02_08775: PBP1A family penicillin-binding protein [K05366; EC 2.4.99.28, 3.4.16.4]
  LGQ02_06110: PBP1A family penicillin-binding protein [K12555; EC 2.4.99.28, 3.4.16.4]
  LGQ02_14530: efflux RND transporter permease subunit [K18138]
